Organism: Fibrella aestuarina BUZ 2. Proteins placed by automatic annotation (unreviewed entries).

Sub-pathway: N(2)-acetyl-L-ornithine from L-glutamate
Step 2 of 4: acetylglutamate kinase (EC 2.7.2.8). Genes: argB (FAES_2045, I0K7F1)
  N-acetyl-L-glutamate + ATP = N-acetyl-L-glutamyl 5-phosphate + ADP [RHEA:14629]
Step 3 of 4: N-acetyl-gamma-glutamyl-phosphate reductase (EC 1.2.1.38). Genes: argC (FAES_4398, I0KE44)
  N-acetyl-L-glutamate 5-semialdehyde + phosphate + NADP(+) = N-acetyl-L-glutamyl 5-phosphate + NADPH + H(+) [RHEA:21588]

Sub-pathway: carbamoyl phosphate from bicarbonate
Step 1 of 1: carbamoyl-phosphate synthase (glutamine-hydrolyzing) (EC 6.3.5.5). Genes: carA (FAES_5310, I0KGQ6)
  hydrogencarbonate + L-glutamine + 2 ATP + H2O = carbamoyl phosphate + L-glutamate + 2 ADP + phosphate + 2 H(+) [RHEA:18633]
  L-glutamine + H2O = L-glutamate + NH4(+) [RHEA:15889]

Sub-pathway: L-arginine from L-ornithine and carbamoyl phosphate
Step 3 of 3: argininosuccinate lyase (EC 4.3.2.1). Genes: FAES_3479 (I0KBI3)
  2-(N(omega)-L-arginino)succinate = fumarate + L-arginine [RHEA:24020]

Not placed at a step:
Member: N-succinylornithine carbamoyltransferase (EC 2.1.3.11). Genes: argF' (FAES_2044, I0K7F0)
  N(2)-succinyl-L-ornithine + carbamoyl phosphate = N(2)-succinyl-L-citrulline + phosphate + H(+) [RHEA:25884]
Other members. Genes: FAES_4399 (I0KE45)

Pathway: L-arginine biosynthesis (amino-acid biosynthesis) in Fibrella aestuarina BUZ 2.
